EMBL GEMs Mucilaginibacter polytrichastri RG4 7: 4 hydroxyphenylacetate catabolism
Organism: Mucilaginibacter polytrichastri RG4 7
7 reactions and 5 genes.
The model file names no subsystems; reactions are grouped by the subsystem or pathway that their identifiers have in BiGG, VMH, KEGG or MetaCyc, so a group may be only a fragment of its pathway.

reaction | equation | compartment | EC | gene rule | PMID
4HOXPACMOF: 4 hydroxyphenylacetate 3 monooxygenase FADH2 | FADH2 + O2 + 4-Hydroxyphenylacetate → FAD + H2O + 3-4-Dihydroxyphenylacetate | cytosol | 1.14.14.9 | - | -
DHPDO: 3 4 dihydroxyphenylacetate 2 3 dioxygenase | O2 + 3-4-Dihydroxyphenylacetate → H+ + 2-Hydroxy-5-carboxymethylmuconate-Semialdehyde | cytosol | 1.13.11.15 | WP_074490309.1 | -
CMCMSAD: 4 carboxy 2 hydroxymuconate 6 semialdehyde dehydrogenase | H2O + NAD+ + 2-Hydroxy-5-carboxymethylmuconate-Semialdehyde → 2 H+ + NADH + 5-Carboxymethyl-2-hydroxymuconate | cytosol | 1.2.1.60 | WP_074489903.1 | -
CMHMI: 5 carboxymethyl 2 hydroxymuconate delta isomerase | 5-Carboxymethyl-2-hydroxymuconate → 5-Carboxy-2-oxohept-3-enedioate | cytosol | 5.3.3.10 | WP_083627297.1 | -
OPTCCL: 5 carboxy 2 oxohept 3 enedioate decarboxylation | H+ + 5-Carboxy-2-oxohept-3-enedioate → CO2 + 2-Hydroxyhepta-2-4-dienedioate | cytosol | - | WP_074489014.1 or WP_074491878.1 | -
2HH24DDH: 2hh24dd hydratase | H2O + 2-Hydroxyhepta-2-4-dienedioate → 4-Hydroxy-2-ketopimelate | cytosol | - | - | -
4H2KPILY: 4h2kpi Lyase | 4-Hydroxy-2-ketopimelate → Pyruvate + Succinic semialdehyde | cytosol | 4.1.2.52 | - | -